Organism: Arabidopsis thaliana
Source: MapMan bin assignment (Mercator4 X4, Ensembl Plants 39)

Genes assigned to this bin (2):
- AT1G50970 (Membrane trafficking VPS53 family protein)
- HIT1 (Membrane trafficking VPS53 family protein)

MapMan bin: Vesicle trafficking > target membrane tethering > GARP/EARP (Golgi-/Endosome-Associated-Retrograde-Protein) complexes > VPS53/HIT1 component
Identifier: 22.7.1.3
Parent bin: Vesicle trafficking > target membrane tethering > GARP/EARP (Golgi-/Endosome-Associated-Retrograde-Protein) complexes
